Organism: Paludibacter propionicigenes WB4. Proteins placed by automatic annotation (unreviewed entries).

Member: beta-ketoacyl-[acyl-carrier-protein] synthase III (EC 2.3.1.180). Genes: fabH (Palpr_0288, E4T169)
  malonyl-[ACP] + acetyl-CoA + H(+) = 3-oxobutanoyl-[ACP] + CO2 + CoA [RHEA:12080]
Member: 3-oxoacyl-[acyl-carrier-protein] reductase (EC 1.1.1.100). Genes: Palpr_0380 (E4T1E7)
  a (3R)-hydroxyacyl-[ACP] + NADP(+) = a 3-oxoacyl-[ACP] + NADPH + H(+) [RHEA:17397]
Member: beta-ketoacyl-[acyl-carrier-protein] synthase I (EC 2.3.1.41); beta-ketoacyl-[acyl-carrier-protein] synthase II (EC 2.3.1.179). Genes: Palpr_2155 (E4T6E7)
  a fatty acyl-[ACP] + malonyl-[ACP] + H(+) = a 3-oxoacyl-[ACP] + holo-[ACP] + CO2 [RHEA:22836]
  (9Z)-hexadecenoyl-[ACP] + malonyl-[ACP] + H(+) = 3-oxo-(11Z)-octadecenoyl-[ACP] + holo-[ACP] + CO2 [RHEA:55040]
Other members. Genes: acpP (Palpr_2156, E4T6E8)

Pathway: fatty acid biosynthesis (lipid metabolism) in Paludibacter propionicigenes WB4.
